Gluconeogenesis in Serinibacter arcticus

Class: Carbohydrate biosynthesis. Proteins placed by automatic annotation (unreviewed entries).

Member: phosphoenolpyruvate carboxykinase (GTP) (EC 4.1.1.32). Genes: pckG (C8046_14700, A0A2U1ZXK3), pckG (SERN_1563, A0A4Z1E2W4)
  oxaloacetate + GTP = phosphoenolpyruvate + GDP + CO2 [RHEA:10388]
Member: glucose-6-phosphate isomerase (EC 5.3.1.9). Genes: pgi (C8046_13100, A0A2U1ZWY4), pgi (SERN_1334, A0A4Z1E1V5)
  alpha-D-glucose 6-phosphate = beta-D-fructose 6-phosphate [RHEA:11816]
Member: triose-phosphate isomerase (EC 5.3.1.1). Genes: tpiA (C8046_01895, A0A2U1ZRS3), tpiA (SERN_2169, A0A4Z1DYD7)
  D-glyceraldehyde 3-phosphate = dihydroxyacetone phosphate [RHEA:18585]
